Biotin biosynthesis in Aliidiomarina halalkaliphila

Class: Cofactor biosynthesis. Proteins placed by automatic annotation (unreviewed entries).

Sub-pathway: 7,8-diaminononanoate from 8-amino-7-oxononanoate (SAM route)
Step 1 of 1: adenosylmethionine--8-amino-7-oxononanoate transaminase (EC 2.6.1.62). Genes: bioA (FM042_02690, A0A552X5A1)
  (8S)-8-amino-7-oxononanoate + S-adenosyl-L-methionine = S-adenosyl-4-methylsulfanyl-2-oxobutanoate + (7R,8S)-7,8-diammoniononanoate [RHEA:16861]

Sub-pathway: biotin from 7,8-diaminononanoate
Step 1 of 2: dethiobiotin synthase (EC 6.3.3.3). Genes: bioD (FM042_02670, A0A552X4D8)
  (7R,8S)-7,8-diammoniononanoate + CO2 + ATP = (4R,5S)-dethiobiotin + ADP + phosphate + 3 H(+) [RHEA:15805]
Step 2 of 2: biotin synthase (EC 2.8.1.6). Genes: bioB (FM042_02685, A0A552X427)
  (4R,5S)-dethiobiotin + (sulfur carrier)-SH + 2 reduced [2Fe-2S]-[ferredoxin] + 2 S-adenosyl-L-methionine = (sulfur carrier)-H + biotin + 2 5'-deoxyadenosine + 2 L-methionine + 2 oxidized [2Fe-2S]-[ferredoxin] [RHEA:22060]

Not placed at a step:
Member: malonyl-[acyl-carrier protein] O-methyltransferase (EC 2.1.1.197). Genes: bioC (FM042_02675, A0A552X419)
  malonyl-[ACP] + S-adenosyl-L-methionine = malonyl-[ACP] methyl ester + S-adenosyl-L-homocysteine [RHEA:17105]
Member: pimeloyl-[acyl-carrier protein] methyl ester esterase (EC 3.1.1.85). Genes: bioH (FM042_08390, A0A552X1R8)
  6-carboxyhexanoyl-[ACP] methyl ester + H2O = 6-carboxyhexanoyl-[ACP] + methanol + H(+) [RHEA:42700]
